A KEGG organism pathway
Organism: Virgibacillus halodenitrificans (Prokaryotes > Bacteria > Bacilli > Virgibacillus)
The steps and any description are KEGG's general ones. This genome's genes are matched to them by orthology.

Reaction sequence 1
1. D-Fructose 6-phosphate => D-Glucosamine 6-phosphate. L-Glutamine + D-Fructose 6-phosphate <=> L-Glutamate + D-Glucosamine 6-phosphate (R00768, EC 2.6.1.16). Catalysed by glutamine---fructose-6-phosphate transaminase (isomerizing): BME96_01275.
2. D-Glucosamine 6-phosphate <=> alpha-D-Glucosamine 1-phosphate. alpha-D-Glucosamine 1-phosphate <=> D-Glucosamine 6-phosphate (R02060, EC 5.4.2.10). Catalysed by phosphoglucosamine mutase: BME96_01230.
3. alpha-D-Glucosamine 1-phosphate => N-Acetyl-alpha-D-glucosamine 1-phosphate. Acetyl-CoA + alpha-D-Glucosamine 1-phosphate <=> CoA + N-Acetyl-alpha-D-glucosamine 1-phosphate (R05332, EC 2.3.1.157). Catalysed by bifunctional UDP-N-acetylglucosamine pyrophosphorylase / glucosamine-1-phosphate N-acetyltransferase: BME96_00345.
4. N-Acetyl-alpha-D-glucosamine 1-phosphate => UDP-N-acetyl-alpha-D-glucosamine. UTP + N-Acetyl-alpha-D-glucosamine 1-phosphate <=> Diphosphate + UDP-N-acetyl-alpha-D-glucosamine (R00416, EC 2.7.7.23). Catalysed by bifunctional UDP-N-acetylglucosamine pyrophosphorylase / glucosamine-1-phosphate N-acetyltransferase: BME96_00345.
5. UDP-N-acetyl-alpha-D-glucosamine => UDP-N-acetyl-3-(1-carboxyvinyl)-D-glucosamine. Phosphoenolpyruvate + UDP-N-acetyl-alpha-D-glucosamine <=> UDP-N-acetyl-3-(1-carboxyvinyl)-D-glucosamine + Orthophosphate (R00660, EC 2.5.1.7). Catalysed by UDP-N-acetylglucosamine 1-carboxyvinyltransferase: BME96_16755, BME96_16910.
6. UDP-N-acetyl-3-(1-carboxyvinyl)-D-glucosamine => UDP-N-acetylmuramate. UDP-N-acetylmuramate + NAD+ <=> UDP-N-acetyl-3-(1-carboxyvinyl)-D-glucosamine + NADH + H+ (R03191, EC 1.3.1.98). Catalysed by UDP-N-acetylmuramate dehydrogenase: BME96_01995. Alternatively: UDP-N-acetylmuramate + NADP+ <=> UDP-N-acetyl-3-(1-carboxyvinyl)-D-glucosamine + NADPH + H+ (R03192, EC 1.3.1.98). Catalysed by UDP-N-acetylmuramate dehydrogenase: BME96_01995.

Reaction sequence 2
1. alpha-D-Glucose => alpha-D-Glucose 6-phosphate. ATP + alpha-D-Glucose <=> ADP + alpha-D-Glucose 6-phosphate (R01786, EC 2.7.1.2). Catalysed by glucokinase: BME96_08780, BME96_14440, BME96_16260.
2. alpha-D-Glucose 6-phosphate <=> D-Glucose 1-phosphate. D-Glucose 1-phosphate <=> alpha-D-Glucose 6-phosphate (R00959, EC 5.4.2.2). Catalysed by phosphoglucomutase: BME96_17135.
3. D-Glucose 1-phosphate <=> UDP-glucose. UTP + D-Glucose 1-phosphate <=> Diphosphate + UDP-glucose (R00289, EC 2.7.7.9). Catalysed by UTP--glucose-1-phosphate uridylyltransferase: BME96_16125, BME96_16460.

Reaction sequence 3
1. alpha-D-Galactose => alpha-D-Galactose 1-phosphate. ATP + alpha-D-Galactose <=> ADP + alpha-D-Galactose 1-phosphate (R01092, EC 2.7.1.6). Catalysed by galactokinase: BME96_16295.
2. alpha-D-Galactose 1-phosphate <=> UDP-alpha-D-galactose. UDP-glucose + alpha-D-Galactose 1-phosphate <=> D-Glucose 1-phosphate + UDP-alpha-D-galactose (R00955, EC 2.7.7.12). Catalysed by UDPglucose--hexose-1-phosphate uridylyltransferase: BME96_16310.

Further reactions
  D-Fructose 6-phosphate <=> D-Mannose 6-phosphate. D-Mannose 6-phosphate <=> D-Fructose 6-phosphate (R00772, EC 5.3.1.8). Catalysed by mannose-6-phosphate isomerase: BME96_16255.
  UDP-glucose <=> UDP-alpha-D-galactose (R00291, EC 5.1.3.2). Catalysed by UDP-glucose 4-epimerase: BME96_15220, BME96_16305.
  D-Glucosamine 6-phosphate => D-Fructose 6-phosphate. D-Glucosamine 6-phosphate + H2O <=> D-Fructose 6-phosphate + Ammonia (R00765, EC 3.5.99.6). Catalysed by glucosamine-6-phosphate deaminase: BME96_13505.
  UDP-N-acetyl-alpha-D-glucosamine <=> UDP-N-acetyl-D-mannosamine (R00420, EC 5.1.3.14). Catalysed by UDP-N-acetylglucosamine 2-epimerase (non-hydrolysing): BME96_16820.
  N-Acetyl-D-mannosamine 6-phosphate <=> N-Acetyl-D-glucosamine 6-phosphate. N-Acetyl-D-glucosamine 6-phosphate <=> N-Acetyl-D-mannosamine 6-phosphate (R02087, EC 5.1.3.9). Catalysed by N-acylglucosamine-6-phosphate 2-epimerase: BME96_14840, BME96_14865.
  N-Acetyl-D-glucosamine 6-phosphate => D-Glucosamine 6-phosphate. N-Acetyl-D-glucosamine 6-phosphate + H2O <=> D-Glucosamine 6-phosphate + Acetate (R02059, EC 3.5.1.25). Catalysed by N-acetylglucosamine-6-phosphate deacetylase: BME96_13510, BME96_14395.
  N-Acetyl-D-glucosamine => N-Acetyl-D-glucosamine 6-phosphate. Protein N(pi)-phospho-L-histidine + N-Acetyl-D-glucosamine <=> Protein histidine + N-Acetyl-D-glucosamine 6-phosphate (R05199, EC 2.7.1.193). Catalysed by sugar PTS system EIIA component: BME96_14850, BME96_17835; N-acetylglucosamine PTS system EIICBA or EIICB component: BME96_13515.
  Chitobiose => N-Acetyl-D-glucosamine. Chitobiose + H2O <=> 2 N-Acetyl-D-glucosamine (R00022, EC 3.2.1.52). Catalysed by beta-N-acetylhexosaminidase: BME96_13760, BME96_15150; hexosaminidase: BME96_05190, BME96_15580.
  N-Acetylmuramic acid 6-phosphate <=> N-Acetyl-D-glucosamine 6-phosphate. (R)-Lactate + N-Acetyl-D-glucosamine 6-phosphate <=> N-Acetylmuramic acid 6-phosphate + H2O (R08555, EC 4.2.1.126). Catalysed by N-acetylmuramic acid 6-phosphate etherase: BME96_13785, BME96_15140.
  N-Acetylmuramate => N-Acetylmuramic acid 6-phosphate. N-Acetylmuramate + Protein N(pi)-phospho-L-histidine <=> N-Acetylmuramic acid 6-phosphate + Protein histidine (R08559, EC 2.7.1.192). Catalysed by sugar PTS system EIIA component: BME96_14850, BME96_17835.
  alpha-D-Glucose 6-phosphate <=> beta-D-Fructose 6-phosphate (R02740, EC 5.3.1.9). Catalysed by glucose-6-phosphate isomerase: BME96_12220.
  alpha-D-Glucose 6-phosphate <=> D-Fructose 6-phosphate (R13199, EC 5.3.1.9). Catalysed by glucose-6-phosphate isomerase: BME96_12220.
  D-Glucose 1-phosphate <=> ADP-glucose. ATP + D-Glucose 1-phosphate <=> Diphosphate + ADP-glucose (R00948, EC 2.7.7.27). Catalysed by glucose-1-phosphate adenylyltransferase: BME96_05060, BME96_05065.
  D-Glucose 1-phosphate => dTDP-glucose. dTTP + D-Glucose 1-phosphate <=> Diphosphate + dTDP-glucose (R02328, EC 2.7.7.24). Catalysed by glucose-1-phosphate thymidylyltransferase: BME96_13965.
  D-Fructose => D-Fructose 6-phosphate. ATP + D-Fructose <=> ADP + D-Fructose 6-phosphate (R00760, EC 2.7.1.4). Catalysed by fructokinase: BME96_17815.
  D-Glucose => alpha-D-Glucose 6-phosphate. Protein N(pi)-phospho-L-histidine + D-Glucose <=> Protein histidine + alpha-D-Glucose 6-phosphate (R02738, EC 2.7.1.199). Catalysed by sugar PTS system EIIA component: BME96_14850, BME96_17835; maltose/glucose PTS system EIICB component: BME96_14845; glucose PTS system EIICBA or EIICB component: BME96_17970.
  N-Acetyl-D-galactosamine => N-Acetyl-D-galactosamine 6-phosphate. N-Acetyl-D-galactosamine + Protein N(pi)-phospho-L-histidine <=> N-Acetyl-D-galactosamine 6-phosphate + Protein histidine (R08366, EC 2.7.1.-). Catalysed by N-acetylgalactosamine PTS system EIIA component: BME96_14400; N-acetylgalactosamine PTS system EIIB component: BME96_14415; N-acetylgalactosamine PTS system EIIC component: BME96_14410; N-acetylgalactosamine PTS system EIID component: BME96_14405.
  D-Galactosamine => D-Galactosamine 6-phosphate. D-Galactosamine + Protein N(pi)-phospho-L-histidine <=> D-Galactosamine 6-phosphate + Protein histidine (R08367, EC 2.7.1.-). Catalysed by N-acetylgalactosamine PTS system EIIA component: BME96_14400.

Name of this pathway: Amino sugar and nucleotide sugar metabolism - Virgibacillus halodenitrificans
KEGG pathway vhl00520
Class: Metabolism > Glycan biosynthesis and metabolism

Modules complete in this genome
  UDP-Glc biosynthesis, Glc => UDP-Glc (M00549)
  UDP-Gal biosynthesis, Gal => UDP-Gal (M00554)
  UDP-GlcNAc biosynthesis, prokaryotes, Fru-6P => UDP-GlcNAc (M00909)
  UDP-MurNAc biosynthesis, Fru-6P => UDP-MurNAc (M00995)
